A KEGG organism pathway
Organism: Brevibacillus borstelensis (Prokaryotes > Bacteria > Bacilli > Brevibacillus)
Genes are placed on KEGG's reference pathway by orthology. The organism may not use every step.
Only part of this genome's gene assignments is listed here.

Reaction sequence 1
Step 1: Uracil <=> 5,6-Dihydrouracil. 5,6-Dihydrouracil + NAD+ <=> Uracil + NADH + H+ (R00977, EC 1.3.1.1). Catalysed by dihydropyrimidine dehydrogenase (NAD+) subunit PreA: preA (RFB14_12195).
Step 2: 5,6-Dihydrouracil <=> 3-Ureidopropionate. 5,6-Dihydrouracil + H2O <=> 3-Ureidopropionate (R02269, EC 3.5.2.2). Catalysed by dihydropyrimidinase: hydA (RFB14_12200).
Step 3: 3-Ureidopropionate <=> beta-Alanine. 3-Ureidopropionate + H2O <=> beta-Alanine + CO2 + Ammonia (R00905, EC 3.5.1.6). Catalysed by beta-ureidopropionase / N-carbamoyl-L-amino-acid hydrolase: RFB14_19625.
Step 4: New starting compound: Thymine => (R)-5,6-Dihydrothymine. (R)-5,6-Dihydrothymine + NAD+ <=> Thymine + NADH + H+ (R11026, EC 1.3.1.1). Catalysed by dihydropyrimidine dehydrogenase (NAD+) subunit PreA: preA.
Step 5: (R)-5,6-Dihydrothymine => (R)-3-Ureidoisobutyrate. (R)-5,6-Dihydrothymine + H2O <=> (R)-3-Ureidoisobutyrate (R03055, EC 3.5.2.2). Catalysed by dihydropyrimidinase: hydA.
Step 6: (R)-3-Ureidoisobutyrate => (R)-3-Amino-2-methylpropanoate. (R)-3-Ureidoisobutyrate + H2O <=> (R)-3-Amino-2-methylpropanoate + CO2 + Ammonia (R04666, EC 3.5.1.6). Catalysed by beta-ureidopropionase / N-carbamoyl-L-amino-acid hydrolase: RFB14_19625.

Further reactions
  3-Oxopropanoate => Acetyl-CoA. 3-Oxopropanoate + CoA + NAD+ <=> Acetyl-CoA + CO2 + NADH + H+ (R00705, EC 1.2.1.18, 1.2.1.27). Catalysed by malonate-semialdehyde dehydrogenase (acetylating) / methylmalonate-semialdehyde dehydrogenase: RFB14_12160.
  3-Oxopropanoate => Acetyl-CoA. 3-Oxopropanoate + CoA + NADP+ <=> Acetyl-CoA + CO2 + NADPH + H+ (R00706, EC 1.2.1.18). Catalysed by malonate-semialdehyde dehydrogenase (acetylating) / methylmalonate-semialdehyde dehydrogenase: RFB14_12160.
  beta-Alanine <=> 3-Oxopropanoate. beta-Alanine + 2-Oxoglutarate <=> 3-Oxopropanoate + L-Glutamate (R00908, EC 2.6.1.19). Catalysed by 4-aminobutyrate aminotransferase / (S)-3-amino-2-methylpropionate transaminase / 5-aminovalerate transaminase: gabT (RFB14_16430).
  beta-Alanine => Pantothenate. ATP + (R)-Pantoate + beta-Alanine <=> AMP + Diphosphate + Pantothenate (R02473, EC 6.3.2.1). Catalysed by pantoate--beta-alanine ligase: panC (RFB14_14435).

This pathway is beta-Alanine metabolism - Brevibacillus borstelensis.
KEGG pathway bbor00410
Class: Metabolism > Metabolism of other amino acids

Modules complete in this genome
  Pyrimidine degradation, uracil => beta-alanine, thymine => 3-aminoisobutanoate (M00046)
